PpGpp biosynthesis in Clostridium thermosuccinogenes

Class: Purine metabolism. Proteins placed by automatic annotation (unreviewed entries).

Sub-pathway: ppGpp from GTP
Step 1 of 2: GTP diphosphokinase (EC 2.7.6.5). Genes: CDQ84_07675 (A0A2K2FM35)
  GTP + ATP = guanosine 3'-diphosphate 5'-triphosphate + AMP [RHEA:22088]

Not placed at a step:
Other members. Genes: CDQ84_10370 (A0A2K2FIR4)
